Protein pupylation in Micromonospora coxensis

Class: Protein modification. Proteins placed by automatic annotation (unreviewed entries).

Other members. Genes: pafA (GA0070614_5689, A0A1C5JYE9)
